secondary metabolism > flavonoids > anthocyanins > anthocyanidin 3-O-glucosyltransferase
Eucalyptus grandis, MapMan bin assignment (MapMan 3, Phytozome 201)

Identifier: 16.8.1.12
Parent bin: secondary metabolism > flavonoids > anthocyanins

Genes assigned to this bin (1):
- EUGRSUZ_C00859
